# Pantothenate and CoA biosynthesis - Bacillus inaquosorum
KEGG pathway biq00770
Organism: Bacillus inaquosorum (Prokaryotes > Bacteria > Bacilli > Bacillus)
Projected from a reference pathway through KEGG orthologs, so not all of it need apply to this organism.
Class: Metabolism > Metabolism of cofactors and vitamins

Pantothenate biosynthesis, valine/L-aspartate => pantothenate (module M00119, complete in this genome)
(1) L-Valine <=> 3-Methyl-2-oxobutanoic acid. L-Valine + 2-Oxoglutarate <=> 3-Methyl-2-oxobutanoic acid + L-Glutamate (R01214, EC 2.6.1.42). Catalysed by branched-chain amino acid aminotransferase: AN935_01220, AN935_19525.
(2) 3-Methyl-2-oxobutanoic acid => 2-Dehydropantoate. 5,10-Methylenetetrahydrofolate + 3-Methyl-2-oxobutanoic acid + H2O <=> Tetrahydrofolate + 2-Dehydropantoate (R01226, EC 2.1.2.11). Catalysed by 3-methyl-2-oxobutanoate hydroxymethyltransferase: AN935_10920.
(3) 2-Dehydropantoate <=> (R)-Pantoate. (R)-Pantoate + NADP+ <=> 2-Dehydropantoate + NADPH + H+ (R02472, EC 1.1.1.169). Catalysed by 2-dehydropantoate 2-reductase: AN935_07535, AN935_07895.
(4) New starting compound: L-Aspartate => beta-Alanine. L-Aspartate <=> beta-Alanine + CO2 (R00489, EC 4.1.1.11). Catalysed by aspartate 1-decarboxylase: AN935_10910.
(5) (R)-Pantoate + beta-Alanine => Pantothenate. ATP + (R)-Pantoate + beta-Alanine <=> AMP + Diphosphate + Pantothenate (R02473, EC 6.3.2.1). Catalysed by pantoate--beta-alanine ligase: AN935_10915.

Coenzyme A biosynthesis, pantothenate => CoA (module M00120, complete in this genome)
(1) Pantothenate => D-4'-Phosphopantothenate. ATP + Pantothenate <=> ADP + D-4'-Phosphopantothenate (R03018, EC 2.7.1.33). Catalysed by type I pantothenate kinase: AN935_11720; type III pantothenate kinase: AN935_00350.
(2) D-4'-Phosphopantothenate => (R)-4'-Phosphopantothenoyl-L-cysteine. CTP + D-4'-Phosphopantothenate + L-Cysteine <=> CMP + Diphosphate + (R)-4'-Phosphopantothenoyl-L-cysteine (R04231, EC 6.3.2.5). Catalysed by phosphopantothenoylcysteine decarboxylase / phosphopantothenate---cysteine ligase: AN935_08200.
(3) (R)-4'-Phosphopantothenoyl-L-cysteine => Pantetheine 4'-phosphate. (R)-4'-Phosphopantothenoyl-L-cysteine <=> Pantetheine 4'-phosphate + CO2 (R03269, EC 4.1.1.36). Catalysed by phosphopantothenoylcysteine decarboxylase / phosphopantothenate---cysteine ligase: AN935_08200.
(4) Pantetheine 4'-phosphate <=> Dephospho-CoA. ATP + Pantetheine 4'-phosphate <=> Diphosphate + Dephospho-CoA (R03035, EC 2.7.7.3). Catalysed by pantetheine-phosphate adenylyltransferase: AN935_07845.
(5) Dephospho-CoA => CoA. ATP + Dephospho-CoA <=> ADP + CoA (R00130, EC 2.7.1.24). Catalysed by dephospho-CoA kinase: AN935_14535.

Further reactions
  3-Aminopropanal => beta-Alanine. 3-Aminopropanal + NAD+ + H2O <=> beta-Alanine + NADH + H+ (R00904, EC 1.2.1.3). Catalysed by aldehyde dehydrogenase (NAD+): AN935_10235, AN935_19215, AN935_19665, AN935_20295.
  CoA + Apo-[acyl-carrier protein] => Acyl-carrier protein + Adenosine 3',5'-bisphosphate. CoA + Apo-[acyl-carrier protein] <=> Adenosine 3',5'-bisphosphate + Acyl-carrier protein (R01625, EC 2.7.8.7, 2.7.8.-). Catalysed by holo-[acyl-carrier protein] synthase: AN935_02405; 4'-phosphopantetheinyl transferase: AN935_01845.
  Pyruvate => (S)-2-Acetolactate. (S)-2-Acetolactate + CO2 <=> 2 Pyruvate (R00226, EC 2.2.1.6). Catalysed by acetolactate synthase I/II/III large subunit: AN935_14140, AN935_18165; acetolactate synthase I/III small subunit: AN935_14135.
  (S)-2-Acetolactate => (R)-2,3-Dihydroxy-3-methylbutanoate. (R)-2,3-Dihydroxy-3-methylbutanoate + NADP+ <=> (S)-2-Acetolactate + NADPH + H+ (R04439, EC 1.1.1.86). Catalysed by ketol-acid reductoisomerase: AN935_14130.
  (R)-2,3-Dihydroxy-3-methylbutanoate => 3-Methyl-2-oxobutanoic acid. (R)-2,3-Dihydroxy-3-methylbutanoate <=> 3-Methyl-2-oxobutanoic acid + H2O (R04441, EC 4.2.1.9). Catalysed by dihydroxy-acid dehydratase: AN935_10630.
  Pantetheine => Pantetheine 4'-phosphate. ATP + Pantetheine <=> ADP + Pantetheine 4'-phosphate (R02971, EC 2.7.1.33). Catalysed by type I pantothenate kinase: AN935_11720; type III pantothenate kinase: AN935_00350.
  N-((R)-Pantothenoyl)-L-cysteine => (R)-4'-Phosphopantothenoyl-L-cysteine. ATP + N-((R)-Pantothenoyl)-L-cysteine <=> ADP + (R)-4'-Phosphopantothenoyl-L-cysteine (R04391, EC 2.7.1.33). Catalysed by type I pantothenate kinase: AN935_11720; type III pantothenate kinase: AN935_00350.

Modules complete in this genome
  Valine/isoleucine biosynthesis, pyruvate => valine / 2-oxobutanoate => isoleucine (M00019)
  Pantothenate biosynthesis, valine/L-aspartate => pantothenate (M00119)
  Coenzyme A biosynthesis, pantothenate => CoA (M00120)
